# D-Amino acid metabolism - Leptolyngbya sp. NIES-3755
KEGG pathway len00470
Organism: Leptolyngbya sp. NIES-3755 (Prokaryotes > Bacteria > Cyanobacteriota > Leptolyngbya)
Genes are placed on KEGG's reference pathway by orthology. The organism may not use every step.
Class: Metabolism > Metabolism of other amino acids

Reactions:
- L-Alanine <=> D-Alanine (R00401, EC 5.1.1.1). Catalysed by alanine racemase: LEP3755_25230.
- D-Alanine => D-Alanyl-D-alanine. ATP + 2 D-Alanine <=> ADP + Orthophosphate + D-Alanyl-D-alanine (R01150, EC 6.3.2.4). Catalysed by D-alanine-D-alanine ligase: LEP3755_27700.
- D-Glutamine => D-Glutamate. D-Glutamine + H2O <=> D-Glutamate + Ammonia (R01579, EC 3.5.1.2). Catalysed by glutaminase: LEP3755_36360, LEP3755_06260; phosphoribosylformylglycinamidine synthase subunit PurQ / glutaminase: LEP3755_33600.
- D-Glutamate => UDP-N-acetylmuramoyl-L-alanyl-D-glutamate. ATP + UDP-N-acetylmuramoyl-L-alanine + D-Glutamate <=> ADP + Orthophosphate + UDP-N-acetylmuramoyl-L-alanyl-D-glutamate (R02783, EC 6.3.2.9). Catalysed by UDP-N-acetylmuramoylalanine--D-glutamate ligase: LEP3755_00090.
- D-Glutamate => N-Acetyl-D-glutamate. D-Glutamate + Acetyl-CoA <=> N-Acetyl-D-glutamate + CoA (R13096, EC 2.3.1.-). Catalysed by D-glutamate N-acetyltransferase: LEP3755_00850.
- N-Acetyl-D-glutamate <=> N-Acetyl-L-glutamate (R13097, EC 5.1.1.25). Catalysed by L-Ala-D/L-Glu epimerase / N-acetyl-D-glutamate racemase: LEP3755_00840.
- L-Glutamate <=> D-Glutamate (R00260, EC 5.1.1.3). Catalysed by glutamate racemase: LEP3755_01030.
- LL-2,6-Diaminoheptanedioate <=> meso-2,6-Diaminoheptanedioate (R02735, EC 5.1.1.7). Catalysed by diaminopimelate epimerase: LEP3755_05800.
- meso-2,6-Diaminoheptanedioate => L-Lysine. meso-2,6-Diaminoheptanedioate <=> L-Lysine + CO2 (R00451, EC 4.1.1.20). Catalysed by diaminopimelate decarboxylase: LEP3755_12650.
